CTP biosynthesis via de novo pathway in Pseudoxanthomonas composti

Class: Pyrimidine metabolism. Proteins placed by automatic annotation (unreviewed entries).

Sub-pathway: UDP from UMP (UMPK route)
Step 1 of 1: UMP kinase (EC 2.7.4.22). Genes: pyrH (EPA99_00760, A0A4Q1JZQ6)
  UMP + ATP = UDP + ADP [RHEA:24400]

Sub-pathway: CTP from UDP
Step 2 of 2: CTP synthase (glutamine hydrolyzing) (EC 6.3.4.2). Genes: pyrG (EPA99_11445, A0A4Q1JV63)
  UTP + L-glutamine + ATP + H2O = CTP + L-glutamate + ADP + phosphate + 2 H(+) [RHEA:26426]
  L-glutamine + H2O = L-glutamate + NH4(+) [RHEA:15889]
  UTP + NH4(+) + ATP = CTP + ADP + phosphate + 2 H(+) [RHEA:16597]
